Pathway: Valine, leucine and isoleucine biosynthesis - Alloactinosynnema sp. L-07
KEGG pathway alo00290
Organism: Alloactinosynnema sp. L-07 (Prokaryotes > Bacteria > Actinomycetota > Alloactinosynnema)
Derived from the reference map by orthology, which does not show that the pathway is active here.
Class: Metabolism > Amino acid metabolism

Valine/isoleucine biosynthesis, pyruvate => valine / 2-oxobutanoate => isoleucine (module M00019, complete in this genome)
1. Pyruvate => (S)-2-Acetolactate. (S)-2-Acetolactate + CO2 <=> 2 Pyruvate (R00226, EC 2.2.1.6). Catalysed by acetolactate synthase I/II/III large subunit: CRK55611, CRK58886; acetolactate synthase I/III small subunit: CRK58885.
2. (S)-2-Acetolactate <=> 3-Hydroxy-3-methyl-2-oxobutanoic acid (R05071, EC 1.1.1.86). Catalysed by ketol-acid reductoisomerase: CRK58884.
3. 3-Hydroxy-3-methyl-2-oxobutanoic acid <=> (R)-2,3-Dihydroxy-3-methylbutanoate. (R)-2,3-Dihydroxy-3-methylbutanoate + NADP+ <=> 3-Hydroxy-3-methyl-2-oxobutanoic acid + NADPH + H+ (R04440, EC 1.1.1.86). Catalysed by ketol-acid reductoisomerase: CRK58884.
* Alternative to steps 2-3: (S)-2-Acetolactate => (R)-2,3-Dihydroxy-3-methylbutanoate. (R)-2,3-Dihydroxy-3-methylbutanoate + NADP+ <=> (S)-2-Acetolactate + NADPH + H+ (R04439, EC 1.1.1.86). Catalysed by ketol-acid reductoisomerase: CRK58884.
4. (R)-2,3-Dihydroxy-3-methylbutanoate => 3-Methyl-2-oxobutanoic acid. (R)-2,3-Dihydroxy-3-methylbutanoate <=> 3-Methyl-2-oxobutanoic acid + H2O (R04441, EC 4.2.1.9). Catalysed by dihydroxy-acid dehydratase: CRK58888.
5. 3-Methyl-2-oxobutanoic acid => L-Valine. L-Valine + 2-Oxoglutarate <=> 3-Methyl-2-oxobutanoic acid + L-Glutamate (R01214, EC 2.6.1.42). Catalysed by branched-chain amino acid aminotransferase: CRK55664, CRK56749, CRK57281.
6. New starting compound: 2-Oxobutanoate => (S)-2-Aceto-2-hydroxybutanoate. Pyruvate + 2-Oxobutanoate <=> (S)-2-Aceto-2-hydroxybutanoate + CO2 (R08648, EC 2.2.1.6). Catalysed by acetolactate synthase I/II/III large subunit: CRK55611, CRK58886; acetolactate synthase I/III small subunit: CRK58885.
7. (S)-2-Aceto-2-hydroxybutanoate <=> (R)-3-Hydroxy-3-methyl-2-oxopentanoate (R05069, EC 1.1.1.86). Catalysed by ketol-acid reductoisomerase: CRK58884.
8. (R)-3-Hydroxy-3-methyl-2-oxopentanoate <=> (R)-2,3-Dihydroxy-3-methylpentanoate. (R)-2,3-Dihydroxy-3-methylpentanoate + NADP+ <=> (R)-3-Hydroxy-3-methyl-2-oxopentanoate + NADPH + H+ (R05068, EC 1.1.1.86). Catalysed by ketol-acid reductoisomerase: CRK58884.
9. (R)-2,3-Dihydroxy-3-methylpentanoate => (S)-3-Methyl-2-oxopentanoic acid. (R)-2,3-Dihydroxy-3-methylpentanoate <=> (S)-3-Methyl-2-oxopentanoic acid + H2O (R05070, EC 4.2.1.9). Catalysed by dihydroxy-acid dehydratase: CRK58888.
10. (S)-3-Methyl-2-oxopentanoic acid => L-Isoleucine. L-Isoleucine + 2-Oxoglutarate <=> (S)-3-Methyl-2-oxopentanoic acid + L-Glutamate (R02199, EC 2.6.1.42). Catalysed by branched-chain amino acid aminotransferase: CRK55664, CRK56749, CRK57281.

Leucine biosynthesis, 2-oxoisovalerate => 2-oxoisocaproate (module M00432, complete in this genome)
1. 3-Methyl-2-oxobutanoic acid + Acetyl-CoA => alpha-Isopropylmalate. alpha-Isopropylmalate + CoA <=> Acetyl-CoA + 3-Methyl-2-oxobutanoic acid + H2O (R01213, EC 2.3.3.13). Catalysed by 2-isopropylmalate synthase: CRK58875, CRK61004.
2. alpha-Isopropylmalate <=> (2R,3S)-3-Isopropylmalate. alpha-Isopropylmalate <=> 2-Isopropylmaleate + H2O (R03968, EC 4.2.1.33). Catalysed by 3-isopropylmalate/(R)-2-methylmalate dehydratase large subunit: CRK58734; 3-isopropylmalate/(R)-2-methylmalate dehydratase small subunit: CRK58733. Then: (2R,3S)-3-Isopropylmalate <=> 2-Isopropylmaleate + H2O (R04001, EC 4.2.1.33). Catalysed by 3-isopropylmalate/(R)-2-methylmalate dehydratase large subunit: CRK58734; 3-isopropylmalate/(R)-2-methylmalate dehydratase small subunit: CRK58733.
3. (2R,3S)-3-Isopropylmalate => 4-Methyl-2-oxopentanoate. (2R,3S)-3-Isopropylmalate + NAD+ <=> (2S)-2-Isopropyl-3-oxosuccinate + NADH + H+ (R04426, EC 1.1.1.85). Catalysed by 3-isopropylmalate dehydrogenase: CRK58879. Then: 4-Methyl-2-oxopentanoate + CO2 <=> (2S)-2-Isopropyl-3-oxosuccinate (R01652). Non-enzymatic.

Isoleucine biosynthesis, pyruvate => 2-oxobutanoate (module M00535, partly present)
1. Pyruvate => (R)-2-Methylmalate. Reaction R07399. No gene is listed for this step.
2. (R)-2-Methylmalate => 2-Methylmaleate. (R)-2-Methylmalate <=> 2-Methylmaleate + H2O (R03896, EC 4.2.1.35). Catalysed by 3-isopropylmalate/(R)-2-methylmalate dehydratase large subunit: CRK58734; 3-isopropylmalate/(R)-2-methylmalate dehydratase small subunit: CRK58733.
3. 2-Methylmaleate => D-erythro-3-Methylmalate. 2-Methylmaleate + H2O <=> D-erythro-3-Methylmalate (R03898, EC 4.2.1.35). Catalysed by 3-isopropylmalate/(R)-2-methylmalate dehydratase large subunit: CRK58734; 3-isopropylmalate/(R)-2-methylmalate dehydratase small subunit: CRK58733.
4. D-erythro-3-Methylmalate => 2-Oxobutanoate. 2-Oxobutanoate + CO2 + NADH + H+ <=> D-erythro-3-Methylmalate + NAD+ (R00994, EC 1.1.1.85). Catalysed by 3-isopropylmalate dehydrogenase: CRK58879.

Further reactions
* L-Threonine => 2-Oxobutanoate. L-Threonine <=> 2-Oxobutanoate + Ammonia (R00996, EC 4.3.1.19). Catalysed by threonine dehydratase: CRK58905.
* L-Leucine <=> 4-Methyl-2-oxopentanoate. L-Leucine + 2-Oxoglutarate <=> 4-Methyl-2-oxopentanoate + L-Glutamate (R01090, EC 2.6.1.42). Catalysed by branched-chain amino acid aminotransferase: CRK55664, CRK56749, CRK57281.

Modules complete in this genome
* Valine/isoleucine biosynthesis, pyruvate => valine / 2-oxobutanoate => isoleucine (M00019)
* Isoleucine biosynthesis, threonine => 2-oxobutanoate => isoleucine (M00570)
* Leucine biosynthesis, 2-oxoisovalerate => 2-oxoisocaproate (M00432)
